One subsystem of EMBL GEMs Thioclava atlantica 13D2W 2, a genome-scale metabolic model of Thioclava atlantica 13D2W 2: 6 reactions and 7 genes.
The model file names no subsystems; reactions are grouped by the subsystem or pathway that their identifiers have in BiGG, VMH, KEGG or MetaCyc, so a group may be only a fragment of its pathway.

1. L-alanine dehydrogenase, EC 1.4.1.1
   L-Alanine + H2O + Nicotinamide adenine dinucleotide => H+ + Nicotinamide adenine dinucleotide - reduced + Ammonium + Pyruvate  (cytosol)
   Genes: WP_038144360.1

2. Carboxyspermidine dehydrogenase, EC 1.5.1.43
   L-Aspartate 4-semialdehyde + H+ + Nicotinamide adenine dinucleotide phosphate - reduced + Putrescine => H2O + Nicotinamide adenine dinucleotide phosphate + Carboxyspermidine  (cytosol)
   Genes: WP_038145593.1

3. Carboxynorspermidine decarboxylase, EC 4.1.1.96
   H+ + Carboxyspermidine => CO2 + Spermidine  (cytosol)
   Genes: WP_038145591.1

4. Ornithine transacetylase, EC 2.3.1.35
   N2-Acetyl-L-ornithine + L-Glutamate <=> N-Acetyl-L-glutamate + Ornithine  (cytosol)
   Genes: WP_038142392.1 or WP_081874921.1

5. Phenylacetate-CoA ligase (indoleacetate)
   ATP + Coenzyme A + Indole 3 acetate => AMP + Diphosphate + S-2-(indol-3-yl)acetyl-CoA  (cytosol)
   Genes: WP_038146641.1 or WP_051855205.1

6. Phosphoserine:homoserine phosphotransferase
   L-Homoserine + O-Phospho-L-serine => O-Phospho-L-homoserine + L-Serine  (cytosol)

Subsystem: Amino Acid Metabolism